AMP biosynthesis via de novo pathway in Mycolicibacterium flavescens

Class: Purine metabolism. Proteins placed by automatic annotation (unreviewed entries).

Sub-pathway: AMP from IMP
Step 1 of 2: adenylosuccinate synthase (EC 6.3.4.4). Genes: purA (BHQ18_05295, A0A1E3RPA5)
  IMP + L-aspartate + GTP = N(6)-(1,2-dicarboxyethyl)-AMP + GDP + phosphate + 2 H(+) [RHEA:15753]
Step 2 of 2: adenylosuccinate lyase (EC 4.3.2.2). Genes: BHQ18_11485 (A0A1E3RJK5)
  (2S)-2-[5-amino-1-(5-phospho-beta-D-ribosyl)imidazole-4-carboxamido]succinate = 5-amino-1-(5-phospho-beta-D-ribosyl)imidazole-4-carboxamide + fumarate [RHEA:23920]
  N(6)-(1,2-dicarboxyethyl)-AMP = fumarate + AMP [RHEA:16853]
